A pathway in Mus musculus.

Steps of the pathway (the order is not curated; it follows the arrows of the diagram):
1. (Mad1l1, Mad2l1, Bub1, BUB1B, Bub3, Cenpe) inhibits Cdc20:Apc complex
2. Espl1:Pttg1 complex leads to Pttg1 {Ub} (catalysed by Cdc20:Apc complex)
3. Pttg1 {Ub} leads to Ubiquitin-mediated degradation
4. Smc1a:Smc3:Rad21:Stag1 complex leads to Separation of sister chromatids
5. Espl1 leads to Espl1 (catalysed by Cdc20:Apc complex)
6. Espl1 modifies Rad21

Gene products (14): Mad1l1, Espl1, Cdc20, Smc1a, Mad2l1, Bub1, Bub1b, Bub3, Cenpe, Apc, Pttg1, Smc3, Rad21, Stag1

Pathway name: Regulation of sister chromatid separation at the metaphase-anaphase transition
Organism: Mus musculus. WikiPathways WP4240.
This pathway was inferred from Homo sapiens pathway WP4240.gpml (WP4240_r137090) with a 94.0% conversion rate.
Classified as: cell cycle pathway, mitotic

In prometaphase, highly condensed chromosomes establish bipolar attachments to the mitotic spindle. Unattached or mal-orientated chromosomes generate a signal to delay the onset of anaphase until all pairs of sister chromatids are properly aligned on the metaphase plate. This signal is transduced by a relay of spindle-checkpoint proteins, including MAD1, MAD2, BUB1, BUBR1, BUB3 and centrosome protein E (CENPE), which inhibits cell division cycle 20 (CDC20)-mediated activation of an E3 ubiquitin ligase, the anaphase promoting complex/cyclosome (APC/C). Following attachment and alignment of all the chromosomes at metaphase, the checkpoint signal is silenced and APC/C initiates the ubiquitin-dependent degradation of securin and activation of separase. Separase in turn cleaves a multiprotein complex termed cohesin, which creates physical links between sister chromatids to initiate anaphase.
This process may be of interest in colorectal cancer, specifically in terms of the chromosome instability phenotype, which could result from defects in pathways that ensure accurate chromosome segregation. Protein phosphorylation sites were added based on information from PhosphoSitePlus (R), www.phosphosite.org.

Adapted from Pino et al.

Proteins on this pathway have targeted assays available via the CPTAC Assay Portal.

Diagram labels: Anaphase; Chromosomes separate; Spindle checkpoint ON; Spindle checkpoint OFF
References:
- Pino MS et al. (2010) The chromosomal instability pathway in colon cancer. Gastroenterology. PMID 20420946